# Cell cycle > regulation > cyclins > CYCT-type cyclin

Organism: Ostreococcus lucimarinus
Source: MapMan bin assignment (Mercator4 X4, Ensembl Plants 39)

Genes assigned to this bin (1):
- CycK (CycK-related cyclin family protein)

Identifier: 13.1.1.8
Parent bin: Cell cycle > regulation > cyclins
